One subsystem of EMBL GEMs Deinococcus proteolyticus MRP, a genome-scale metabolic model of Deinococcus proteolyticus MRP: 93 reactions and 2 genes.
The model file names no subsystems; reactions are grouped by the subsystem or pathway that their identifiers have in BiGG, VMH, KEGG or MetaCyc, so a group may be only a fragment of its pathway.

1. (R)-Propane-1,2-diol transport via diffusion (extracellular to periplasm)
   (R)-Propane-1,2-diol [extracellular space] ⇌ (R)-Propane-1,2-diol [periplasm]

2. LalaDgluMdap (tripeptide) transport via diffusion (extracellular to periplasm)
   L-alanine-D-glutamate-meso-2,6-diaminoheptanedioate [extracellular space] ⇌ L-alanine-D-glutamate-meso-2,6-diaminoheptanedioate [periplasm]

3. 5-Dehydro-D-gluconate transport via diffusion (extracellular to periplasm)
   5-Dehydro-D-gluconate [extracellular space] ⇌ 5-Dehydro-D-gluconate [periplasm]

4. Acetoacetate transport via diffusion (extracellular to periplasm)
   Acetoacetate [extracellular space] ⇌ Acetoacetate [periplasm]

5. Acetate transport via diffusion (extracellular to periplasm)
   Acetate [extracellular space] ⇌ Acetate [periplasm]
   Genes: WP_013613864.1

6. Adenine transport via diffusion (extracellular to periplasm)
   Adenine [extracellular space] ⇌ Adenine [periplasm]

7. D-alanyl-D-alanine (DalaDala) transport via diffusion (extracellular to periplasm)
   D-Alanyl-D-alanine [extracellular space] ⇌ D-Alanyl-D-alanine [periplasm]

8. L-alanine transport via diffusion (extracellular to periplasm)
   L-Alanine [extracellular space] ⇌ L-Alanine [periplasm]

9. AMP transport via diffusion (extracellular to periplasm)
   AMP [extracellular space] ⇌ AMP [periplasm]

10. GlcNAc-anhMurNAc transport via diffusion (extracellular to periplasm)
   N-Acetyl-D-glucosamine(anhydrous)N-Acetylmuramic acid [extracellular space] ⇌ N-Acetyl-D-glucosamine(anhydrous)N-Acetylmuramic acid [periplasm]

11. Arsenite transport via diffusion (extracellular to periplasm)
   Arsenite [extracellular space] ⇌ Arsenite [periplasm]

12. L-aspartate transport via diffusion (extracellular to periplasm)
   L-Aspartate [extracellular space] ⇌ L-Aspartate [periplasm]

13. Butanesulfonate transport via diffusion (extracellular to periplasm)
   Butanesulfonate [extracellular space] ⇌ Butanesulfonate [periplasm]
   Genes: WP_013613864.1

14. Butyrate transport via diffusion (extracellular to periplasm)
   Butyrate (n-C4:0) [extracellular space] ⇌ Butyrate (n-C4:0) [periplasm]
   Genes: WP_013613864.1

15. Calcium (Ca+2) transport via diffusion (extracellular to periplasm), EC 3.6.3.8
   Calcium [extracellular space] ⇌ Calcium [periplasm]
   Genes: WP_013613864.1

16. Cadmium (Cd+2) transport via diffusion (extracellular to periplasm)
   Cadmium [extracellular space] ⇌ Cadmium [periplasm]
   Genes: WP_013613864.1

17. Cellobiose transport transport via diffusion extracellular to periplasm
   Cellobiose [extracellular space] ⇌ Cellobiose [periplasm]
   Genes: WP_013623047.1

18. Cellobiose transport via permease
   Cellobiose [periplasm] → Cellobiose [cytosol]

19. Chloride (Cl-1) transport via diffusion (extracellular to periplasm)
   Chloride [extracellular space] ⇌ Chloride [periplasm]
   Genes: WP_013613864.1

20. CMP transport via diffusion (extracellular to periplasm)
   CMP [extracellular space] ⇌ CMP [periplasm]

21. CO2 transport via diffusion (extracellular to periplasm)
   CO2 [extracellular space] ⇌ CO2 [periplasm]
   Genes: WP_013613864.1

22. Cobalt (Co+2) transport via diffusion (extracellular to periplasm)
   Co2+ [extracellular space] ⇌ Co2+ [periplasm]
   Genes: WP_013613864.1

23. Copper (Cu+2) transport via diffusion (extracellular to periplasm)
   Cu2+ [extracellular space] ⇌ Cu2+ [periplasm]
   Genes: WP_013613864.1

24. DAMP transport via diffusion (extracellular to periplasm)
   DAMP [extracellular space] ⇌ DAMP [periplasm]

25. D-arabinose transport via diffusion (extracellular to periplasm)
   D Arabinose [extracellular space] ⇌ D Arabinose [periplasm]
   Genes: WP_013623047.1

26. Decanoate transport via diffusion (extracellular to periplasm)
   Decanoate (n-C10:0) [extracellular space] ⇌ Decanoate (n-C10:0) [periplasm]

27. DCMP transport via diffusion (extracellular to periplasm)
   DCMP [extracellular space] ⇌ DCMP [periplasm]

28. DGMP transport via diffusion (extracellular to periplasm)
   DGMP [extracellular space] ⇌ DGMP [periplasm]

29. D-lactate transport via diffusion (extracellular to periplasm)
   D-Lactate [extracellular space] ⇌ D-Lactate [periplasm]

30. DTMP transport via diffusion (extracellular to periplasm)
   DTMP [extracellular space] ⇌ DTMP [periplasm]

31. Ethanesulfonate transport via diffusion (extracellular to periplasm)
   Ethanesulfonate [extracellular space] ⇌ Ethanesulfonate [periplasm]
   Genes: WP_013613864.1

32. Ethanol transport via diffusion (extracellular to periplasm)
   Ethanol [extracellular space] ⇌ Ethanol [periplasm]
   Genes: WP_013613864.1

33. Iron (II) transport via diffusion (extracellular to periplasm)
   Fe2+ [extracellular space] ⇌ Fe2+ [periplasm]
   Genes: WP_013613864.1

34. Iron (III) transport via diffusion (extracellular to periplasm)
   Fe3+ [extracellular space] ⇌ Fe3+ [periplasm]
   Genes: WP_013613864.1

35. Formate transport via diffusion (extracellular to periplasm)
   Formate [extracellular space] ⇌ Formate [periplasm]
   Genes: WP_013613864.1

36. Fumarate transport via diffusion (extracellular to periplasm)
   Fumarate [extracellular space] ⇌ Fumarate [periplasm]

37. Glycerophoglycerol transport via diffusion (extracellular to periplasm)
   Glycerophosphoglycerol [extracellular space] ⇌ Glycerophosphoglycerol [periplasm]

38. D-gluconate transport via diffusion (extracellular to periplasm)
   D-Gluconate [extracellular space] ⇌ D-Gluconate [periplasm]

39. D-glucuronat transport via diffusion (extracellular to periplasm)
   D-Glucuronate [extracellular space] ⇌ D-Glucuronate [periplasm]
   Genes: WP_013613864.1

40. L-glutamate transport via diffusion (extracellular to periplasm)
   L-Glutamate [extracellular space] ⇌ L-Glutamate [periplasm]

41. Glycolate transport via diffusion (extracellular to periplasm)
   Glycolate [extracellular space] ⇌ Glycolate [periplasm]

42. Glycerol transport via diffusion (extracellular to periplasm)
   Glycerol [extracellular space] ⇌ Glycerol [periplasm]
   Genes: WP_013613864.1

43. Glycine transport via diffusion (extracellular to periplasm)
   Glycine [extracellular space] ⇌ Glycine [periplasm]

44. GMP transport via diffusion (extracellular to periplasm)
   GMP [extracellular space] ⇌ GMP [periplasm]

45. H2O transport via diffusion (extracellular to periplasm)
   H2O [extracellular space] ⇌ H2O [periplasm]
   Genes: WP_013613864.1 (can also be spontaneous)

46. H2s transport via diffusion (extracellular to periplasm)
   Hydrogen sulfide [extracellular space] ⇌ Hydrogen sulfide [periplasm]

47. Hydrogen transport via diffusion (extracellular to periplasm)
   H2 [extracellular space] ⇌ H2 [periplasm]
   Genes: WP_013613864.1

48. Mercury (Hg+2) transport via diffusion (extracellular to periplasm)
   Hg2+ [extracellular space] ⇌ Hg2+ [periplasm]

49. Proton transport via diffusion (extracellular to periplasm)
   H+ [extracellular space] ⇌ H+ [periplasm]
   Genes: WP_013613864.1

50. Hexanoate transport via diffusion (extracellular to periplasm)
   Hexanoate (n-C6:0) [extracellular space] ⇌ Hexanoate (n-C6:0) [periplasm]

51. Hypoxanthine transport via diffusion (extracellular to periplasm)
   Hypoxanthine [extracellular space] ⇌ Hypoxanthine [periplasm]
   Genes: WP_013613864.1

52. L-idonate transport via diffusion (extracellular to periplasm)
   L-Idonate [extracellular space] ⇌ L-Idonate [periplasm]

53. L-isoleucine transport via diffusion (extracellular to periplasm)
   L-Isoleucine [extracellular space] ⇌ L-Isoleucine [periplasm]
   Genes: WP_013613864.1

54. IMP transport via diffusion (extracellular to periplasm)
   IMP [extracellular space] ⇌ IMP [periplasm]

55. Isethionate transport via diffusion (extracellular to periplasm)
   Isethionic acid [extracellular space] ⇌ Isethionic acid [periplasm]
   Genes: WP_013613864.1

56. L-leucine transport via diffusion (extracellular to periplasm)
   L-Leucine [extracellular space] ⇌ L-Leucine [periplasm]
   Genes: WP_013613864.1

57. L-lactate transport via diffusion (extracellular to periplasm)
   L-Lactate [extracellular space] ⇌ L-Lactate [periplasm]

58. L-lysine transport via diffusion (extracellular to periplasm)
   L-Lysine [extracellular space] ⇌ L-Lysine [periplasm]
   Genes: WP_013613864.1

59. D-Malate transport via diffusion (extracellular to periplasm)
   D-Malate [extracellular space] ⇌ D-Malate [periplasm]

60. Malate transport via diffusion (extracellular to periplasm)
   L-Malate [extracellular space] ⇌ L-Malate [periplasm]

61. Melibiose transport via diffusion (extracellular to periplasm)
   Melibiose [extracellular space] ⇌ Melibiose [periplasm]

62. Methanol transport via diffusion (extracellular to periplasm)
   Methanol [extracellular space] ⇌ Methanol [periplasm]
   Genes: WP_013613864.1

63. Manganese (Mn+2) transport via diffusion (extracellular to periplasm)
   Mn2+ [extracellular space] ⇌ Mn2+ [periplasm]
   Genes: WP_013613864.1

64. Molybdate transport via diffusion (extracellular to periplasm)
   Molybdate [extracellular space] ⇌ Molybdate [periplasm]
   Genes: WP_013613864.1

65. Methanesulfonate transport via diffusion (extracellular to periplasm)
   Methanesulfonate [extracellular space] ⇌ Methanesulfonate [periplasm]
   Genes: WP_013613864.1

66. Nicotinic acid transport via diffusion (extracellular to periplasm)
   Nicotinate [extracellular space] ⇌ Nicotinate [periplasm]

67. Sodium transport via diffusion (extracellular to periplasm)
   Sodium [extracellular space] ⇌ Sodium [periplasm]
   Genes: WP_013613864.1

68. Ammonia transport via diffusion (extracellular to periplasm)
   Ammonium [extracellular space] ⇌ Ammonium [periplasm]
   Genes: WP_013613864.1 (can also be spontaneous)

69. Nickel transport via diffusion (extracellular to periplasm)
   Nickel [extracellular space] ⇌ Nickel [periplasm]
   Genes: WP_013613864.1

70. Nitrite transport via diffusion (extracellular to periplasm)
   Nitrite [extracellular space] ⇌ Nitrite [periplasm]
   Genes: WP_013613864.1

71. Nitrate transport via diffusion (extracellular to periplasm)
   Nitrate [extracellular space] ⇌ Nitrate [periplasm]
   Genes: WP_013613864.1

72. Oxaloacetate transport via diffusion extracellular to periplasm, EC 5.3.2.2
   Oxaloacetate [extracellular space] ⇌ Oxaloacetate [periplasm]

73. Octanoate transport via diffusion (extracellular to periplasm)
   Octanoate (n-C8:0) [extracellular space] ⇌ Octanoate (n-C8:0) [periplasm]

74. Ornithine transport via diffusion (extracellular to periplasm)
   Ornithine [extracellular space] ⇌ Ornithine [periplasm]

75. Orotate transport via diffusion (extracellular to periplasm)
   Orotate [extracellular space] ⇌ Orotate [periplasm]

76. Phosphate transport via diffusion (extracellular to periplasm)
   Phosphate [extracellular space] ⇌ Phosphate [periplasm]
   Genes: WP_013613864.1

77. Propionate transport via diffusion
   Propionate (n-C3:0) [extracellular space] ⇌ Propionate (n-C3:0) [periplasm]
   Genes: WP_013613864.1

78. Pyruvate transport via diffusion (extracellular to periplasm)
   Pyruvate [extracellular space] ⇌ Pyruvate [periplasm]
   Genes: WP_013613864.1

79. Salicin transport transport via diffusion extracellular to periplasm
   Salicin [extracellular space] ⇌ Salicin [periplasm]
   Genes: WP_013623047.1

80. L-serine transport via diffusion (extracellular to periplasm)
   L-Serine [extracellular space] ⇌ L-Serine [periplasm]

81. Shikimate transport via diffusion (extracellular to periplasm)
   Shikimate [extracellular space] ⇌ Shikimate [periplasm]

82. Sulfite transport via diffusion (extracellular to periplasm)
   Sulfite [extracellular space] ⇌ Sulfite [periplasm]
   Genes: WP_013613864.1

83. Sulfate transport via diffusion (extracellular to periplasm)
   Sulfate [extracellular space] ⇌ Sulfate [periplasm]
   Genes: WP_013613864.1

84. Succinate transport via diffusion (extracellular to periplasm)
   Succinate [extracellular space] ⇌ Succinate [periplasm]

85. Sulfoaceate transport via diffusion (extracellular to periplasm)
   Sulfoacetate [extracellular space] ⇌ Sulfoacetate [periplasm]
   Genes: WP_013613864.1

86. Taurine transport via diffusion (extracellular to periplasm)
   Taurine [extracellular space] ⇌ Taurine [periplasm]
   Genes: WP_013613864.1

87. Thiosulfate transport via diffusion (extracellular to periplasm)
   Thiosulfate [extracellular space] ⇌ Thiosulfate [periplasm]
   Genes: WP_013613864.1

88. L-tyrosine transport via diffusion (extracellular to periplasm)
   L-Tyrosine [extracellular space] ⇌ L-Tyrosine [periplasm]

89. UMP transport via diffusion (extracellular to periplasm)
   UMP [extracellular space] ⇌ UMP [periplasm]

90. L-valine transport via diffusion (extracellular to periplasm)
   L-Valine [extracellular space] ⇌ L-Valine [periplasm]
   Genes: WP_013613864.1

91. XMP transport via diffusion (extracellular to periplasm)
   Xanthosine 5'-phosphate [extracellular space] ⇌ Xanthosine 5'-phosphate [periplasm]

92. Xanthosine transport via diffusion (extracellular to periplasm)
   Xanthosine [extracellular space] ⇌ Xanthosine [periplasm]

93. Zinc (Zn+2) transport via diffusion (extracellular to periplasm)
   Zinc [extracellular space] ⇌ Zinc [periplasm]
   Genes: WP_013613864.1

Subsystem: Transport, Outer Membrane Porin